Organism: Kolteria novifilia. Proteins placed by automatic annotation (unreviewed entries).

Member: dTDP-4-dehydrorhamnose reductase (EC 1.1.1.133). Genes: rmlD_2 (Pan216_50870, A0A518BB39)
  dTDP-beta-L-rhamnose + NADP(+) = dTDP-4-dehydro-beta-L-rhamnose + NADPH + H(+) [RHEA:21796]

Pathway: dTDP-L-rhamnose biosynthesis (carbohydrate biosynthesis) in Kolteria novifilia.
